A KEGG organism pathway
Organism: Vibrio furnissii (Prokaryotes > Bacteria > other Gammaproteobacteria > Vibrio)
Derived from the reference map by orthology, which does not show that the pathway is active here.

Reactions:
* O-1-Alk-1-enyl-2-acyl-sn-glycero-3-phosphoethanolamine => 1-(1-Alkenyl)-sn-glycero-3-phosphoethanolamine. O-1-Alk-1-enyl-2-acyl-sn-glycero-3-phosphoethanolamine + H2O <=> 1-(1-Alkenyl)-sn-glycero-3-phosphoethanolamine + Carboxylate (R07379, EC 3.1.1.4). Catalysed by phospholipase A1/A2: vfu_B01358.
* 1-Radyl-2-acyl-sn-glycero-3-phosphocholine => 1-Organyl-2-lyso-sn-glycero-3-phosphocholine. 1-Radyl-2-acyl-sn-glycero-3-phosphocholine + H2O <=> 1-Organyl-2-lyso-sn-glycero-3-phosphocholine + Carboxylate (R07387, EC 3.1.1.4). Catalysed by phospholipase A1/A2: vfu_B01358.

The pathway described above: Ether lipid metabolism - Vibrio furnissii
KEGG pathway vfu00565
Class: Metabolism > Lipid metabolism
